Tricarboxylic acid cycle in Microbacterium thalassium

Class: Carbohydrate metabolism. Proteins placed by automatic annotation (unreviewed entries).

Sub-pathway: succinyl-CoA from 2-oxoglutarate (dehydrogenase route)
Step 1 of 1: dihydrolipoyllysine-residue succinyltransferase (EC 2.3.1.61); oxoglutarate dehydrogenase (succinyl-transferring) (EC 1.2.4.2). Genes: HD594_001675 (A0A7X0FPK2)
  N(6)-[(R)-dihydrolipoyl]-L-lysyl-[protein] + succinyl-CoA = N(6)-[(R)-S(8)-succinyldihydrolipoyl]-L-lysyl-[protein] + CoA [RHEA:15213]
  N(6)-[(R)-lipoyl]-L-lysyl-[protein] + 2-oxoglutarate + H(+) = N(6)-[(R)-S(8)-succinyldihydrolipoyl]-L-lysyl-[protein] + CO2 [RHEA:12188]

Sub-pathway: succinate from succinyl-CoA (ligase route)
Step 1 of 1: succinate--CoA ligase (ADP-forming) (EC 6.2.1.5); succinate--CoA ligase (GDP-forming) (EC 6.2.1.4). Genes: sucC (HD594_001492, A0A7X0FP84), sucD (HD594_001493, A0A7X0FQ63)
  succinate + ATP + CoA = succinyl-CoA + ADP + phosphate [RHEA:17661]
  GTP + succinate + CoA = succinyl-CoA + GDP + phosphate [RHEA:22120]

Sub-pathway: fumarate from succinate (eukaryal route)
Step 1 of 1: succinate dehydrogenase (EC 1.3.5.1). Genes: HD594_001562 (A0A7X0KUL2)
  a quinone + succinate = fumarate + a quinol [RHEA:40523]

Sub-pathway: (S)-malate from fumarate
Step 1 of 1: fumarate hydratase (EC 4.2.1.2). Genes: fumC (HD594_002696, A0A7X0FRI3)
  (S)-malate = fumarate + H2O [RHEA:12460]

Sub-pathway: oxaloacetate from (S)-malate (quinone route)
Step 1 of 1: malate dehydrogenase (quinone) (EC 1.1.5.4). Genes: mqo (HD594_002945, A0A7X0FT21)
  (S)-malate + a quinone = a quinol + oxaloacetate [RHEA:46012]

Sub-pathway: isocitrate from oxaloacetate
Step 1 of 2: citrate synthase (unknown stereospecificity) (EC 2.3.3.16); citrate (Si)-synthase (EC 2.3.3.1). Genes: HD594_001105 (A0A7X0FNI9), HD594_002631 (A0A7X0FRE2)
  oxaloacetate + acetyl-CoA + H2O = citrate + CoA + H(+) [RHEA:16845]
Step 2 of 2: aconitate hydratase (EC 4.2.1.3). Genes: HD594_002247 (A0A7X0FQZ8)
  citrate = D-threo-isocitrate [RHEA:10336]
